Organism: Acuticoccus I52.16.1, genome GCF_022865125.1 (Alphaproteobacteria); 15 of 15 orthologous groups of one pathway present.

- NuoB, NADH:ubiquinone oxidoreductase 20 kD subunit (chain B) or related Fe-S oxidoreductase (COG0377; EC 7.1.1.2): MRB58_RS01480 (WP_244779870.1, 196 aa)
  a ubiquinone + NADH + 5 H(+)(in) = a ubiquinol + NAD(+) + 4 H(+)(out)
- NuoD, NADH:ubiquinone oxidoreductase 49 kD subunit (chain D) (COG0649; EC 7.1.1.2): MRB58_RS01495 (WP_244779872.1, 394 aa)
  a ubiquinone + NADH + 5 H(+)(in) = a ubiquinol + NAD(+) + 4 H(+)(out)
- NuoK, NADH:ubiquinone oxidoreductase subunit 11 or 4L (chain K) (COG0713; EC 7.1.1.2): MRB58_RS20675 (WP_244778969.1, 101 aa), MRB58_RS23255 (WP_244782192.1, 101 aa)
  a ubiquinone + NADH + 5 H(+)(in) = a ubiquinol + NAD(+) + 4 H(+)(out)
- NuoA, NADH:ubiquinone oxidoreductase subunit 3 (chain A) (COG0838; EC 7.1.1.2): MRB58_RS01475 (WP_244779869.1, 121 aa), MRB58_RS23235 (WP_244782206.1, 96 aa)
  a ubiquinone + NADH + 5 H(+)(in) = a ubiquinol + NAD(+) + 4 H(+)(out)
- NuoJ, NADH:ubiquinone oxidoreductase subunit 6 (chain J) (COG0839; EC 7.1.1.2): MRB58_RS20670 (WP_244778968.1, 206 aa), MRB58_RS23250 (WP_244782191.1, 236 aa)
  a ubiquinone + NADH + 5 H(+)(in) = a ubiquinol + NAD(+) + 4 H(+)(out)
- NuoC, NADH:ubiquinone oxidoreductase 27 kD subunit (chain C) (COG0852; EC 7.1.1.2): MRB58_RS01485 (WP_256461699.1, 205 aa)
  a ubiquinone + NADH + 5 H(+)(in) = a ubiquinol + NAD(+) + 4 H(+)(out)
- NuoH, NADH:ubiquinone oxidoreductase subunit 1 (chain H) (COG1005; EC 7.1.1.2): MRB58_RS19400 (WP_244782051.1, 349 aa), MRB58_RS23245 (WP_244782190.1, 303 aa)
  a ubiquinone + NADH + 5 H(+)(in) = a ubiquinol + NAD(+) + 4 H(+)(out)
- NuoN, NADH:ubiquinone oxidoreductase subunit 2 (chain N) (COG1007; EC 7.1.1.2): MRB58_RS20690 (WP_244778972.1, 480 aa), MRB58_RS23270 (WP_244782195.1, 469 aa)
  a ubiquinone + NADH + 5 H(+)(in) = a ubiquinol + NAD(+) + 4 H(+)(out)
- NuoM, NADH:ubiquinone oxidoreductase subunit 4 (chain M) (COG1008; EC 7.1.1.2): MRB58_RS20685 (WP_244778971.1, 573 aa), MRB58_RS23265 (WP_244782194.1, 501 aa)
  a ubiquinone + NADH + 5 H(+)(in) = a ubiquinol + NAD(+) + 4 H(+)(out)
- NuoL, Membrane H+-translocase/NADH:ubiquinone oxidoreductase subunit 5 (chain L)/Multisubunit Na+/H+ antiporter, MnhA subunit (COG1009; EC 7.1.1.2): MRB58_RS20680 (WP_244778970.1, 645 aa), MRB58_RS21350 (WP_244782069.1, 784 aa), MRB58_RS23260 (WP_244782193.1, 634 aa)
  a ubiquinone + NADH + 5 H(+)(in) = a ubiquinol + NAD(+) + 4 H(+)(out)
- NuoG, NADH dehydrogenase/NADH:ubiquinone oxidoreductase 75 kD subunit (chain G) (COG1034; EC 7.1.1.2): MRB58_RS19390 (WP_244778734.1, 696 aa)
  a ubiquinone + NADH + 5 H(+)(in) = a ubiquinol + NAD(+) + 4 H(+)(out)
- NuoI, Formate hydrogenlyase subunit 6/NADH:ubiquinone oxidoreductase 23 kD subunit (chain I) (COG1143; EC 7.1.1.2): MRB58_RS03420 (WP_244780310.1, 671 aa), MRB58_RS19415 (WP_244778738.1, 163 aa)
  a ubiquinone + NADH + 5 H(+)(in) = a ubiquinol + NAD(+) + 4 H(+)(out)
- NuoF, NADH:ubiquinone oxidoreductase, NADH-binding 51 kD subunit (chain F) (COG1894; EC 7.1.1.2): MRB58_RS01505 (WP_244779874.1, 438 aa), MRB58_RS04450 (WP_244780513.1, 568 aa)
  a ubiquinone + NADH + 5 H(+)(in) = a ubiquinol + NAD(+) + 4 H(+)(out)
- NuoE, NADH:ubiquinone oxidoreductase 24 kD subunit (chain E) (COG1905; EC 7.1.1.2): MRB58_RS01500 (WP_244779873.1, 471 aa), MRB58_RS04450 (WP_244780513.1, 568 aa)
  a ubiquinone + NADH + 5 H(+)(in) = a ubiquinol + NAD(+) + 4 H(+)(out)
- NDUFA12, NADH:ubiquinone oxidoreductase NDUFA12 subunit (Leigh syndrome) (COG3761): MRB58_RS04760 (WP_244780591.1, 144 aa)

Pathway or system: NADH dehydrogenase.
